Pathway: beta-Lactam resistance - Salinispira pacifica
KEGG pathway slr01501
Organism: Salinispira pacifica (Prokaryotes > Bacteria > Spirochaetota > Salinispira)
Derived from the reference map by orthology, which does not show that the pathway is active here.
Class: Human Diseases > Drug resistance: antimicrobial

The beta-lactam antibiotics are the most widely used group of antibiotics, which exert their effect by interfering with the structural crosslinking of peptidoglycans in bacterial cell walls. Over the past decades, a rapid increase in the number of beta-lactam-resistant clinical isolates is observed. Bacterial resistance to beta-lactam antibiotics can be achieved by any of the following strategies: producing inactivating enzymes called beta-lactamases, altering the beta-lactam targets of penicillin-binding proteins (PBPs), reducing transport of beta-lactams into the periplasmic space via changes in porins, and using the mechanisms for exclusion of beta-lactams by way of efflux pumps. Resistance may result from intrinsic properties of organisms, through gene mutations, and through plasmid- and transposon-specified genes.

Interactions and regulation (reference wiring, genes placed by orthology)
* Key: -> activation, -| inhibition, => induced expression, =| repressed expression, --- binding, -+- dissociation, ..> indirect effect, -/- lost interaction, ... state change.
* beta-Lactam antibiotics -| L21SP2_1408 [mrcA]; L21SP2_1778 [mrdA]; L21SP2_1212 [ftsI]
* beta-Lactam antibiotics -> L21SP2_0701 [oppA] group (L21SP2_0701 [oppA], L21SP2_0702 [oppB], L21SP2_0705 [oppD], L21SP2_0706 [oppF]) (indirect effect)
* L21SP2_0701 [oppA] group -> L21SP2_1226 [nagZ] group (L21SP2_1226 [nagZ], L21SP2_0041 [nagZ], L21SP2_3392 [nagZ], L21SP2_2629 [nagZ]) (indirect effect)

Genes
* L21SP2_1226: Beta-hexosaminidase [K01207; EC 3.2.1.52]
* L21SP2_0041: Beta-hexosaminidase [K01207; EC 3.2.1.52]
* L21SP2_3392: Beta-hexosaminidase [K01207; EC 3.2.1.52]
* L21SP2_2629: Beta-hexosaminidase [K01207; EC 3.2.1.52]
* L21SP2_0701: Oligopeptide ABC transporter, periplasmic oligopeptide-binding protein OppA [K15580]
* L21SP2_0702: Oligopeptide transport system permease protein OppB [K15581]
* L21SP2_0705: Oligopeptide transport ATP-binding protein OppD [K15583]
* L21SP2_0706: Oligopeptide transport ATP-binding protein OppF [K10823]
* L21SP2_1408: Multimodular transpeptidase-transglycosylase [K05366; EC 2.4.99.28, 3.4.16.4]
* L21SP2_1778: Penicillin-binding protein 2 (PBP-2) [K05515; EC 3.4.16.4]
* L21SP2_1212: Cell division protein FtsI (Peptidoglycan synthetase) [K03587; EC 3.4.16.4]
